MapMan bin: Cell cycle organisation > organelle division > plastid division > peptidoglycan system > GlcNAc:UDP-N-acetylmuramic acid pentapeptide-PP-undecaprenol formation
Species: Erigeron canadensis
Database: MapMan bin assignment (PLAZA 5.0)
Identifier: 13.6.1.8.3
Parent bin: Cell cycle organisation > organelle division > plastid division > peptidoglycan system
Child terms with annotated genes: Cell cycle organisation > organelle division > plastid division > peptidoglycan system > GlcNAc:UDP-N-acetylmuramic acid pentapeptide-PP-undecaprenol formation > enzyme MraY (1)

Cell cycle organisation > organelle division > plastid division > peptidoglycan system > GlcNAc:UDP-N-acetylmuramic acid pentapeptide-PP-undecaprenol formation > enzyme MraY (1):
- ECA248G2274
